A KEGG organism pathway
Organism: Papilio polytes (common Mormon) (Eukaryotes > Animals > Insects > Lepidoptera)
Genes are placed on KEGG's reference pathway by orthology. The organism may not use every step.

Reaction sequence 1 (genes listed for only part of it):
(1) D-Ribulose 1,5-bisphosphate => 2-Phosphoglycolate + 3-Phospho-D-glycerate. Reaction R03140. No gene is listed for this step.
(2) 2-Phosphoglycolate => Glycolate. 2-Phosphoglycolate + H2O <=> Glycolate + Orthophosphate (R01334, EC 3.1.3.18). Catalysed by phosphoglycolate phosphatase: 106109812.
(3) Glycolate + Oxygen <=> Glyoxylate + Hydrogen peroxide (R00475, EC 1.1.3.15). Catalysed by (S)-2-hydroxy-acid oxidase: Hao (106111190).
(4) Hydrogen peroxide => Oxygen. 2 Hydrogen peroxide <=> Oxygen + 2 H2O (R00009, EC 1.11.1.6). Catalysed by catalase: 106099996, 106100060, 106100520, 106104435.
(5) From the product of step 3: Glyoxylate + L-Glutamate => 2-Oxoglutarate + Glycine. Glycine + 2-Oxoglutarate <=> Glyoxylate + L-Glutamate (R00372, EC 2.6.1.44). Catalysed by alanine-glyoxylate transaminase / (R)-3-amino-2-methylpropionate-pyruvate transaminase: 106101731, 106101732; alanine-glyoxylate transaminase / serine-glyoxylate transaminase / serine-pyruvate transaminase: Agxt (106108521).
* Alternative to step 5: Glyoxylate => Glycine. L-Alanine + Glyoxylate <=> Pyruvate + Glycine (R00369, EC 2.6.1.44). Catalysed by alanine-glyoxylate transaminase / (R)-3-amino-2-methylpropionate-pyruvate transaminase: 106101731, 106101732; alanine-glyoxylate transaminase / serine-glyoxylate transaminase / serine-pyruvate transaminase: Agxt.
(6) Glycine => L-Serine. 5,10-Methylenetetrahydrofolate + Glycine + H2O <=> Tetrahydrofolate + L-Serine (R00945, EC 2.1.2.1). Catalysed by glycine hydroxymethyltransferase: Shmt (106107417).
(7) L-Serine + Glyoxylate <=> Hydroxypyruvate + Glycine (R00588, EC 2.6.1.45). Catalysed by alanine-glyoxylate transaminase / serine-glyoxylate transaminase / serine-pyruvate transaminase: Agxt.
(8) Hydroxypyruvate => D-Glycerate. D-Glycerate + NAD+ <=> Hydroxypyruvate + NADH + H+ (R01388, EC 1.1.1.81). Catalysed by glyoxylate/hydroxypyruvate reductase: 106110748, 106110935, 106110936. Alternatively: D-Glycerate + NADP+ <=> Hydroxypyruvate + NADPH + H+ (R01392, EC 1.1.1.79, 1.1.1.81). Catalysed by glyoxylate/hydroxypyruvate reductase: 106110748, 106110935, 106110936.
(9) D-Glycerate => 3-Phospho-D-glycerate. Reaction R01514. No gene is listed for this step.
(10) From the product of step 7: Glycine => Ammonia. Glycine + Tetrahydrofolate + NAD+ <=> 5,10-Methylenetetrahydrofolate + Ammonia + CO2 + NADH + H+ (R01221, EC 1.4.1.27). Catalysed by glycine cleavage system P protein (glycine dehydrogenase): 106105544; dihydrolipoyl dehydrogenase: DLDH (106100662); glycine cleavage system T protein (aminomethyltransferase): 106104203; glycine cleavage system H protein: ppl (106100278), 106102690.

Reaction sequence 2 (genes listed for only part of it):
(1) Acetyl-CoA + Oxaloacetate <=> Citrate. Citrate + CoA <=> Acetyl-CoA + H2O + Oxaloacetate (R00351, EC 2.3.3.1). Catalysed by citrate synthase: kdn (106108400).
(2) Citrate <=> cis-Aconitate. Citrate <=> cis-Aconitate + H2O (R01325, EC 4.2.1.3). Catalysed by aconitate hydratase: 106102976, mAcon1 (106107302).
(3) cis-Aconitate <=> Isocitrate. Isocitrate <=> cis-Aconitate + H2O (R01900, EC 4.2.1.3). Catalysed by aconitate hydratase: 106102976, mAcon1.
(4) Isocitrate => Glyoxylate. Reaction R00479. No gene is listed for this step.
(5) Acetyl-CoA + Glyoxylate => (S)-Malate. Reaction R00472 or R00473 then R10612. No gene is listed for this step.
(6) (S)-Malate <=> Oxaloacetate. (S)-Malate + NAD+ <=> Oxaloacetate + NADH + H+ (R00342, EC 1.1.1.37). Catalysed by malate dehydrogenase: Mdh1 (106101978); malate dehydrogenase: 106100535, 106100536, 106106396, 106107703, Mdh2 (106109855), 106110888.

Further reactions:
* Acetyl-CoA => Acetoacetyl-CoA. 2 Acetyl-CoA <=> CoA + Acetoacetyl-CoA (R00238, EC 2.3.1.9). Catalysed by acetyl-CoA C-acetyltransferase: Acat1 (106103166).
* Glycolate <=> Glyoxylate. Glycolate + NADP+ <=> Glyoxylate + NADPH + H+ (R00465, EC 1.1.1.79). Catalysed by glyoxylate/hydroxypyruvate reductase: 106110748, 106110935, 106110936.
* L-Glutamate => L-Glutamine. ATP + L-Glutamate + Ammonia <=> ADP + Orthophosphate + L-Glutamine (R00253, EC 6.3.1.2). Catalysed by glutamine synthetase: 106105400, 106108403, 106109486, 106109487.
* Hydroxypyruvate <=> 2-Hydroxy-3-oxopropanoate (R01394, EC 5.3.1.22). Catalysed by hydroxypyruvate isomerase: Gip (106104182).
* D-Glycerate => 2-Phospho-D-glycerate. D-Glycerate + ATP <=> 2-Phospho-D-glycerate + ADP (R08572, EC 2.7.1.165). Catalysed by glycerate 2-kinase: 106102962.
* Acetate => Acetyl-CoA. ATP + Acetate + CoA <=> AMP + Diphosphate + Acetyl-CoA (R00235, EC 6.2.1.1). Catalysed by acetyl-CoA synthetase: AcCoAS (106102944).
* N-Formylderivatives => Formate. L-Formylkynurenine + H2O <=> Formate + L-Kynurenine (R01959, EC 3.5.1.9). Catalysed by arylformamidase: 106108108.

Compounds on the reference map, across all species:
Oxygen; CO2; Ammonia; Pyruvate; Acetyl-CoA; L-Glutamate; 2-Oxoglutarate; Hydrogen peroxide; Acetate; Oxaloacetate; Glycine; Succinate; Glyoxylate; Formate; L-Glutamine; L-Serine; Succinyl-CoA; Propanoyl-CoA; Glycerone phosphate; Butanoyl-CoA; (S)-Malate; Citrate; Glycolate; Hydroxypyruvate; 3-Phospho-D-glycerate; Oxalate; D-Glycerate; Glycolaldehyde; Isocitrate; Oxalyl-CoA; Acetoacetyl-CoA; cis-Aconitate; meso-Tartaric acid; 2-Phospho-D-glycerate; (S)-Methylmalonyl-CoA; Formyl-CoA; Crotonoyl-CoA; Pentanoyl-CoA; (R,R)-Tartaric acid; Dihydroxyfumarate; 2-Phosphoglycolate; 4-Hydroxy-2-oxoglutarate; 2-Hydroxy-3-oxopropanoate; D-Ribulose 1,5-bisphosphate; (R)-Methylmalonyl-CoA; Ethylene glycol; Mesaconate; 3-Ethylmalate; 3-Oxalomalate; 3-Propylmalate; Formyl phosphate; 2-Hydroxy-3-oxoadipate; 2-Hydroxy-3-oxosuccinate; trans-2,3-Epoxysuccinate; (R)-3-Hydroxybutanoyl-CoA; L-threo-3-Methylaspartate; L-Malyl-CoA; L-erythro-3-Methylmalyl-CoA; 2-Methylfumaryl-CoA; N-Formylderivatives; (2S)-Ethylmalonyl-CoA; (2S)-Methylsuccinyl-CoA; (2R)-Ethylmalonyl-CoA; D-Ribulose 1-phosphate

The pathway described above: Glyoxylate and dicarboxylate metabolism - Papilio polytes (common Mormon)
KEGG pathway ppot00630
Class: Metabolism > Carbohydrate metabolism

Modules complete in this genome:
* Glycine cleavage system (M00621)

Related pathways:
* Glycolysis / Gluconeogenesis; Citrate cycle (TCA cycle); Pentose phosphate pathway; Ascorbate and aldarate metabolism; Fatty acid degradation; Purine metabolism; Alanine, aspartate and glutamate metabolism; Glycine, serine and threonine metabolism; Pyruvate metabolism; Vitamin B6 metabolism; Nitrogen metabolism
